Receptor: GPR19
Organism: Bos taurus

Ligands in cell-cell communication lists:
ENHO (Adropin): listed by ConnectomeDB2025; inferred from the human pair; PMID 28476646